EMBL GEMs Thermoleophilum album ATCC 35263: Carbohydrates and related molecules
Organism: Thermoleophilum album ATCC 35263
5 reactions and 2 genes.
The model file names no subsystems; reactions are grouped by the subsystem or pathway that their identifiers have in BiGG, VMH, KEGG or MetaCyc, so a group may be only a fragment of its pathway.

reaction | equation | compartment | EC | gene rule | PMID
Aldehyde dehydrogenase  propanal  NAD | H2O + NAD+ + Propanal -> 2 H+ + NADH + Propionate (n-C3:0) | cytosol | - | WP_093116648.1 | -
Aldehyde dehydrogenase  aminoacetaldehyde  NAD | H2O + NAD+ + Aminoacetaldehyde -> Glycine + H+ + NADH | cytosol | - | WP_093116648.1 | -
Aldehyde dehydrogenase  hexanal  NAD | H2O + NAD+ + Hexanal -> 2 H+ + Hexanoate (n-C6:0) + NADH | cytosol | 1.2.1.3, 1.2.1.36, 1.2.1.48 | WP_093116648.1 | -
Methyl cis aconitase | 2-Methylcitrate <-> Methylisocitrate | cytosol | - | - | -
B phosphoglucomutase | Beta D glucose 6 phosphate <-> Beta D Glucose 1 phosphate | cytosol | 5.4.2.6 | WP_093117581.1 | -

Genes: WP_093116648.1, WP_093117581.1